N-acetylmuramate degradation in Flavobacterium bizetiae

Class: Amino-sugar metabolism. Proteins placed by automatic annotation (unreviewed entries).

Member: N-acetylmuramic acid 6-phosphate etherase (EC 4.2.1.126). Genes: murQ_1 (FLA105534_00790, A0A6J4G9D5), murQ_2 (FLA105534_04271, A0A6J4GX33)
  N-acetyl-D-muramate 6-phosphate + H2O = N-acetyl-D-glucosamine 6-phosphate + (R)-lactate [RHEA:26410]
